Polypeptide chain elongation in Helicobacter brantae

Class: Protein biosynthesis. Proteins placed by automatic annotation (unreviewed entries).

Other members. Genes: efp (CQA58_06585, A0A3D8IX21)
